DUMP biosynthesis in Candidatus Pantoea carbekii

Class: Pyrimidine metabolism. Proteins placed by automatic annotation (unreviewed entries).

Sub-pathway: dUMP from dCTP (dUTP route)
Step 1 of 2: dCTP deaminase (EC 3.5.4.13). Genes: dcd (HHS_05660, U3U306)
  dCTP + H2O + H(+) = dUTP + NH4(+) [RHEA:22680]
